Nicotinate and nicotinamide metabolism in unclassified ML615J-28 Tenericutes (metagenomic species pangenome msp_1008)
Subsystem of Gut microbiome atlas model msp_1008, a genome-scale metabolic model of unclassified ML615J-28 Tenericutes (metagenomic species pangenome msp_1008). It holds 13 reactions.
The model file names no subsystems; reactions are grouped by the subsystem or pathway that their identifiers have in BiGG, VMH, KEGG or MetaCyc, so a group may be only a fragment of its pathway.

1. ATP:NAD+ 2'-phosphotransferase, EC 2.7.1.23
   ATP + NAD => NADP + ADP  (cytosol)

2. ATP:nicotinamide-nucleotide adenylyltransferase, EC 2.7.7.1, 2.7.7.18
   ATP + Nicotinamide ribonucleotide <=> NAD + PPi  (cytosol)

3. L-aspartate oxidase, EC 1.4.3.16
   O2 + L-Aspartate => H2O2 + H+ + Iminoaspartate  (cytosol)

4. quinolinate synthase, EC 2.5.1.72
   Glycerone-phosphate + Iminoaspartate => 2 H2O + Phosphate + H+ + Quinolinate  (cytosol)

5. Nicotinate-nucleotide:pyrophosphate phosphoribosyltransferase, EC 2.4.2.19
   CO2 + PPi + Nicotinate ribonucleotide <=> 2 H+ + PRPP + Quinolinate  (cytosol)

6. Nicotinate D-ribonucleotide:pyrophosphate phosphoribosyltransferase, EC 2.4.2.11
   PPi + Nicotinate ribonucleotide <=> H+ + PRPP + Niacin  (cytosol)

7. Nicotinate D-ribonucleoside:orthophosphate ribosyltransferase, EC 2.4.2.1
   Phosphate + Nicotinate D-ribonucleoside <=> Niacin + Ribose 1-phosphate  (cytosol)

8. N-Ribosylnicotinamide:orthophosphate ribosyltransferase, EC 2.4.2.1
   Phosphate + N-Ribosylnicotinamide <=> Nicotinamide + Ribose 1-phosphate  (cytosol)

9. Nicotinamide-D-ribonucleotide amidohydrolase, EC 3.5.1.42
   H2O + Nicotinamide ribonucleotide => NH3 + Nicotinate ribonucleotide  (cytosol)

10. ATP:nicotinamide-nucleotide adenylyltransferase, EC 2.7.7.1, 2.7.7.18
   ATP + Nicotinate ribonucleotide <=> PPi + Deamido-NAD  (cytosol)

11. Deamido-NAD+:L-glutamine amido-ligase (AMP-forming), EC 6.3.5.1
   H2O + ATP + L-Glutamine + Deamido-NAD => NAD + PPi + AMP + L-Glutamate  (cytosol)

12. Nicotinate D-ribonucleotide phosphohydrolase, EC 3.1.3.5
   H2O + Nicotinate ribonucleotide => Phosphate + H+ + Nicotinate D-ribonucleoside  (cytosol)

13. Nicotinamide ribonucleotide phosphohydrolase, EC 3.1.3.5
   H2O + Nicotinamide ribonucleotide => Phosphate + H+ + N-Ribosylnicotinamide  (cytosol)